One subsystem of Gut microbiome atlas model msp_1648, a genome-scale metabolic model of Peptoniphilus senegalensis (metagenomic species pangenome msp_1648): 6 reactions.
The model file names no subsystems; reactions are grouped by the subsystem or pathway that their identifiers have in BiGG, VMH, KEGG or MetaCyc, so a group may be only a fragment of its pathway.

- 2-Oxoglutarate + L-Phenylalanine <-> L-Glutamate + Phenylpyruvate in the cytosol. L-Phenylalanine:2-oxoglutarate aminotransferase (EC 2.6.1.1, 2.6.1.1, 2.6.1.9, 2.6.1.5, 2.6.1.57, 2.6.1.58, 2.6.1.9), no gene assigned.
- S-Adenosyl-L-methionine + Caffeoyl-CoA -> S-Adenosyl-homocysteine + H+ + Feruloyl-CoA in the cytosol. S-Adenosyl-L-methionine:caffeoyl-CoA 3-O-methyltransferase (EC 2.1.1.104), no gene assigned.
- H2O + H+ + 2-Phenylacetamide <-> NH3 + PACT in the cytosol. 2-phenylacetamide amidohydrolase (EC 3.5.1.4), no gene assigned.
- H2O + 2-Hydroxy-6-oxonona-2,4-diene-1,9-dioate -> Succinate + H+ + Oxopent-4-enoate in the cytosol. 2-hydroxy-6-ketonona-2,4-dienedioic acid hydrolase (EC 3.7.1.-), no gene assigned.
- H2O + 2-Hydroxy-6-ketononatrienedioate -> H+ + Fumarate + Oxopent-4-enoate in the cytosol. 2-hydroxy-6-ketononotrienedioate hydrolase (EC 3.7.1.-), no gene assigned.
- NADH + H+ + 3-Oxoadipyl-CoA -> NAD + (3S)-3-Hydroxyadipyl-CoA in the cytosol. (S)-3-hydroxyacyl-CoA:NAD+ oxidoreductase (EC 1.1.1.35), no gene assigned.

Subsystem: Phenylalanine metabolism